UMP biosynthesis via de novo pathway in Ureibacillus manganicus DSM 26584

Class: Pyrimidine metabolism. Proteins placed by automatic annotation (unreviewed entries).

Sub-pathway: (S)-dihydroorotate from bicarbonate
Step 1 of 3: carbamoyl-phosphate synthase (glutamine-hydrolyzing) (EC 6.3.5.5); glutaminase (EC 3.5.1.2). Genes: carA (CD29_00570, A0A0A3IAC1)
  hydrogencarbonate + L-glutamine + 2 ATP + H2O = carbamoyl phosphate + L-glutamate + 2 ADP + phosphate + 2 H(+) [RHEA:18633]
  L-glutamine + H2O = L-glutamate + NH4(+) [RHEA:15889]
Step 1 of 3: carbamoyl-phosphate synthase (glutamine-hydrolyzing) (EC 6.3.5.5); carbamoyl-phosphate synthase (ammonia) (EC 6.3.4.16). Genes: carB (CD29_00565, A0A0A3I6T6)
  hydrogencarbonate + L-glutamine + 2 ATP + H2O = carbamoyl phosphate + L-glutamate + 2 ADP + phosphate + 2 H(+) [RHEA:18633]
  hydrogencarbonate + NH4(+) + 2 ATP = carbamoyl phosphate + 2 ADP + phosphate + 2 H(+) [RHEA:18029]
Step 2 of 3: aspartate carbamoyltransferase (EC 2.1.3.2). Genes: pyrB (CD29_00580, A0A0A3J037)
  carbamoyl phosphate + L-aspartate = N-carbamoyl-L-aspartate + phosphate + H(+) [RHEA:20013]
Step 3 of 3: dihydroorotase (EC 3.5.2.3). Genes: pyrC (CD29_00575, A0A0A3I6L6)
  (S)-dihydroorotate + H2O = N-carbamoyl-L-aspartate + H(+) [RHEA:24296]

Sub-pathway: orotate from (S)-dihydroorotate (NAD(+) route)
Step 1 of 1: dihydroorotate dehydrogenase (NAD(+)) (EC 1.3.1.14). Genes: pyrD (CD29_00555, A0A0A3J032)
  (S)-dihydroorotate + NAD(+) = orotate + NADH + H(+) [RHEA:13513]
  (S)-dihydroorotate + A = orotate + AH2 [RHEA:18073]

Sub-pathway: UMP from orotate
Step 1 of 2: orotate phosphoribosyltransferase (EC 2.4.2.10). Genes: pyrE (CD29_00545, A0A0A3IAB5)
  orotidine 5'-phosphate + diphosphate = orotate + 5-phospho-alpha-D-ribose 1-diphosphate [RHEA:10380]
Step 2 of 2: orotidine-5'-phosphate decarboxylase (EC 4.1.1.23). Genes: pyrF (CD29_00550, A0A0A3I6L1)
  orotidine 5'-phosphate + H(+) = UMP + CO2 [RHEA:11596]

Not placed at a step:
Other members. Genes: pyrK (CD29_00560, A0A0A3IC73)
